Valine, leucine and isoleucine degradation - Kosakonia sacchari
KEGG pathway ksa00280
Organism: Kosakonia sacchari (Prokaryotes > Bacteria > Enterobacteria > Kosakonia)
Projected from a reference pathway through KEGG orthologs, so not all of it need apply to this organism.
Class: Metabolism > Amino acid metabolism

Reactions:
  L-Leucine <=> 4-Methyl-2-oxopentanoate. L-Leucine + 2-Oxoglutarate <=> 4-Methyl-2-oxopentanoate + L-Glutamate (R01090, EC 2.6.1.42). Catalysed by branched-chain amino acid aminotransferase: C813_14665.
  Enzyme N6-(dihydrolipoyl)lysine => Enzyme N6-(lipoyl)lysine. Enzyme N6-(dihydrolipoyl)lysine + NAD+ <=> Enzyme N6-(lipoyl)lysine + NADH + H+ (R07618, EC 1.8.1.4). Catalysed by dihydrolipoyl dehydrogenase: C813_11170.
  (R)-Methylmalonyl-CoA <=> Succinyl-CoA (R00833, EC 5.4.99.2). Catalysed by methylmalonyl-CoA mutase: C813_09245.
  2-Methylbut-2-enoyl-CoA => (2S,3S)-3-Hydroxy-2-methylbutanoyl-CoA. (2S,3S)-3-Hydroxy-2-methylbutanoyl-CoA <=> 2-Methylbut-2-enoyl-CoA + H2O (R04204, EC 4.2.1.17). Catalysed by 3-hydroxyacyl-CoA dehydrogenase / enoyl-CoA hydratase / 3-hydroxybutyryl-CoA epimerase: C813_26280; 3-hydroxyacyl-CoA dehydrogenase / enoyl-CoA hydratase / 3-hydroxybutyryl-CoA epimerase / enoyl-CoA isomerase: C813_14315.
  (2S,3S)-3-Hydroxy-2-methylbutanoyl-CoA <=> 2-Methylacetoacetyl-CoA. (2S,3S)-3-Hydroxy-2-methylbutanoyl-CoA + NAD+ <=> 2-Methylacetoacetyl-CoA + NADH + H+ (R04203, EC 1.1.1.35). Catalysed by 3-hydroxyacyl-CoA dehydrogenase / enoyl-CoA hydratase / 3-hydroxybutyryl-CoA epimerase: C813_26280; 3-hydroxyacyl-CoA dehydrogenase / enoyl-CoA hydratase / 3-hydroxybutyryl-CoA epimerase / enoyl-CoA isomerase: C813_14315.
  2-Methylacetoacetyl-CoA => Propanoyl-CoA + Acetyl-CoA. Propanoyl-CoA + Acetyl-CoA <=> CoA + 2-Methylacetoacetyl-CoA (R00927, EC 2.3.1.16). Catalysed by acetyl-CoA acyltransferase: fadA (C813_14320), fadI (C813_22890).
  Acetyl-CoA <=> Acetoacetyl-CoA. 2 Acetyl-CoA <=> CoA + Acetoacetyl-CoA (R00238, EC 2.3.1.16, 2.3.1.9). Catalysed by acetyl-CoA C-acetyltransferase: C813_19850, C813_24620; acetyl-CoA acyltransferase: fadA, fadI.
  2-Methylprop-2-enoyl-CoA => (S)-3-Hydroxyisobutyryl-CoA. 2-Methylprop-2-enoyl-CoA + H2O <=> (S)-3-Hydroxyisobutyryl-CoA (R04224, EC 4.2.1.17). Catalysed by 3-hydroxyacyl-CoA dehydrogenase / enoyl-CoA hydratase / 3-hydroxybutyryl-CoA epimerase: C813_26280; 3-hydroxyacyl-CoA dehydrogenase / enoyl-CoA hydratase / 3-hydroxybutyryl-CoA epimerase / enoyl-CoA isomerase: C813_14315.
  (S)-Methylmalonate semialdehyde => Methylmalonate. (S)-Methylmalonate semialdehyde + NAD+ + H2O <=> Methylmalonate + NADH + H+ (R03869, EC 1.2.1.3). Catalysed by aldehyde dehydrogenase (NAD+): C813_03930.
  3-Methylcrotonyl-CoA <=> 3-Hydroxyisovaleryl-CoA. 3-Hydroxyisovaleryl-CoA <=> 3-Methylcrotonyl-CoA + H2O (R04137, EC 4.2.1.17). Catalysed by 3-hydroxyacyl-CoA dehydrogenase / enoyl-CoA hydratase / 3-hydroxybutyryl-CoA epimerase: C813_26280; 3-hydroxyacyl-CoA dehydrogenase / enoyl-CoA hydratase / 3-hydroxybutyryl-CoA epimerase / enoyl-CoA isomerase: C813_14315.
  L-Valine <=> 3-Methyl-2-oxobutanoic acid. L-Valine + 2-Oxoglutarate <=> 3-Methyl-2-oxobutanoic acid + L-Glutamate (R01214, EC 2.6.1.42). Catalysed by branched-chain amino acid aminotransferase: C813_14665.
  L-Isoleucine <=> (S)-3-Methyl-2-oxopentanoic acid. L-Isoleucine + 2-Oxoglutarate <=> (S)-3-Methyl-2-oxopentanoic acid + L-Glutamate (R02199, EC 2.6.1.42). Catalysed by branched-chain amino acid aminotransferase: C813_14665.
